# Ccs
Organism: Mus musculus (translated from human by orthology)
Evidence: text mining, prediction, high-throughput screens or automatic expansion of pathway diagrams; not curated as such by hand
Identifier: Q9WU84
Protein name: Copper chaperone for superoxide dismutase

Text-mined or predicted regulation:
- Transcription factors without a cited paper, each regulates transcription of Ccs: Cebpa, E2f1, E2f4, Ets1, Hnf4a, Mitf, Spi1, Stat1, Znf263 [PAZAR, DoRothEA confidence D]; Ctcf [ENCODE-proximal, PAZAR, DoRothEA confidence D]; Tfap2c [HOCOMOCO, PAZAR, DoRothEA confidence C]